Reactions with no subsystem in Treponema parvum
Subsystem of 138851.4 (emmamglass/ProbioticsAndWomensHealth), a genome-scale metabolic model of Treponema parvum. It holds 76 reactions and 77 genes.
The model names genes by KEGG entries, such as mma:MM_3131. These are probably homologs, not this organism's own genes.

1. Fructokinase (rxn33497_c), EC 2.7.1.1, 2.7.1.4
   ATP + D-Fructose ⇌ D-fructose-6-phosphate + ADP + H+  (cytosol)
   Genes: mma:MM_3131 or tsu:Tresu_1557

2. ATP:N-acetyl-D-glucosamine 1-phosphotransferase (rxn15882_c), EC 2.7.1.162
   ATP + N-Acetyl-beta-D-glucosamine ⇌ 2-acetamido-2-deoxy-1-O-phosphonato-alpha-D-glucopyranose + ADP + H+  (cytosol)
   Genes: meso:BSQ44_05305

3. (S)-2-Aceto-2-hydroxybutanoate pyruvate-lyase (carboxylating) (rxn31792_c), EC 2.2.1.6
   2-Oxobutyrate + 2-Hydroxyethyl-ThPP ⇌ 2-Aceto-2-hydroxybutanoate + TPP  (cytosol)
   Genes: cdy:F3K33_13225 or tsu:Tresu_0381 or tbe:Trebr_0758

4. (S)-2-Acetolactate pyruvate-lyase (carboxylating) (rxn34626_c), EC 2.2.1.6
   2-Hydroxyethyl-ThPP + Pyruvate ⇌ TPP + (2S)-2-hydroxy-2-methyl-3-oxobutanoate  (cytosol)
   Genes: cdy:F3K33_13225 or tsu:Tresu_0381 or tbe:Trebr_0758

5. 2-Acetolactate pyruvate-lyase (carboxylating) (rxn33391_c), EC 2.2.1.6
   Pyruvate + 2-Hydroxyethyl-ThPP ⇌ TPP + ALCTT  (cytosol)
   Genes: cdy:F3K33_13225 or tsu:Tresu_0381 or tbe:Trebr_0758

6. 3'(2'),5'-BISPHOSPHATE-NUCLEOTIDASE-RXN (rxn32810_c), EC 3.1.3.7
   Adenosine 3-5-bisphosphate + H2O → Phosphate + AMP  (cytosol)
   Genes: tbe:Trebr_0453 or tsu:Tresu_1423 or kst:KSMBR1_2007 or aarg:Aargi30884_21950 or dal:Dalk_2742

7. Udp Glucose Nad 6 Oxidoreductase (rxn31394_c)
   H2O + NAD + UDP-glucose → UDPglucuronate + NADH + 4 H+  (cytosol)
   Genes: tsu:Tresu_1384

8. UDP-glucuronate:D-Man-alpha-(1->3)-D-Glc-beta-(1->4)-D-Glc-alpha-1-diphospho-ditrans,octacis-undecaprenol beta-1,2-glucuronyltransferase (rxn16580_c), EC 2.4.1.264
   D-Man-alpha-(1->3)-D-Glc-beta-(1->4)-D-Glc-alpha-1-diphospho-ditrans,octacis-undecaprenol + UDPglucuronate ⇌ D-GlcA-beta-(1->2)-D-Man-alpha-(1->3)-D-Glc-beta-(1->4)-D-Glc-alpha-1-diphospho-ditrans,octacis-undecaprenol + UDP  (cytosol)
   Genes: fbt:D770_17675

9. Pled (rxn26310_c), EC 2.7.7.65
   2 GTP ⇌ 2 PPi + 2 H+ + cdiGMP  (cytosol)
   Genes: sbx:CA265_01480 or nap:C3L23_00405 or caby:Cabys_1654 or afl:Aflv_1936 or mpur:MARPU_11275 or gtl:EP073_00665 or tav:G4V39_10900 or paco:AACT_1468 or dov:DSCO28_27300 or gpi:GPICK_03505 or mnr:ACZ75_02530 or cow:Calow_0008

10. Phosphodiesterase (Misleading) (rxn26073_c), EC 3.1.4.52
   cdiGMP + H2O ⇌ 5'-Phosphoguanylyl(3'->5')guanosine + H+  (cytosol)
   Genes: scot:HBA18_16695 or sks:FCN78_13890 or mad:HP15_p187g91 or salh:HMF8227_02526

11. 2-dehydro-L-idonate:NADP+ 5-oxidoreductase (rxn15833_c), EC 1.1.1.274
   2-Dehydro-D-galactonate + NADP ⇌ 2,5-diketo-D-gluconate + NADPH + H+  (cytosol)
   Genes: csha:EG350_05410 or halr:EFA46_003105

12. CTP:tRNA cytidylyltransferase (rxn16221_c), EC 2.7.7.72
   tRNA with a 3' cytidine + CTP ⇌ tRNA with a 3' CC + PPi + H+  (cytosol)
   Genes: tbe:Trebr_1373 or tnr:Thena_1247 or mkc:kam1_162

13. ATP:tRNA adenylyltransferase (rxn16223_c), EC 2.7.7.72
   tRNA with a 3' CC + ATP ⇌ tRNA with a 3' CCA end + PPi + H+  (cytosol)
   Genes: tbe:Trebr_1373 or tnr:Thena_1247 or mkc:kam1_162

14. UDP-N-acetyl-D-glucosamine:protein-O-beta-N-acetyl-D-glucosaminyl transferase (rxn16520_c), EC 2.4.1.255
   UDP-N-acetylglucosamine + [Protein]-L-serine ⇌ [Protein]-3-O-(N-acetyl-D-glucosaminyl)-L-serine + UDP  (cytosol)
   Genes: kuy:FY550_08610 or aba:Acid345_4728 or hmc:HYPMC_2335

15. Alpha-Amylase, Amy3, Putative / 1,4-Alpha-D-Glucan Glucanohydrolase, Putative (rxn31228_c), EC 3.2.1.1
   Starch ⇌ Dextrin  (cytosol)
   Genes: aue:C5O00_11220 or badl:BADO_1639

16. ATP:adenylylsulfate 3'-phosphotransferase (rxn03372_c), EC 2.7.1.25
   ATP + Adenylylselenate ⇌ 3'-Phosphoadenylylselenate + ADP + H+  (cytosol)
   Genes: rpe:RPE_1761 or pcay:FRD00_13355 or nio:NITINOP_1277

17. Monocarboxylic acid amide amidohydrolase (rxn06522_c), EC 3.5.1.4
   Monocarboxylic acid amide + H2O ⇌ Carboxylic acid + NH3  (cytosol)
   Genes: vei:Veis_0353 or fbt:D770_25305 or lagg:B0E33_10030

18. Aconitate Hydratase, Glyoxysome (rxn35518_c), EC 4.2.1.3
   Citrate ⇌ Isocitrate  (cytosol)
   Genes: hyf:DTO96_101282 or meg:DKB62_06585

19. UDP-glucose:ditrans,octacis-undecaprenyl-phosphate glucose phosphotransferase (rxn16485_c), EC 2.7.8.31
   (2Z,6Z,10Z,14Z,18Z,22Z,26Z,30Z,34E,38E)-3,7,11,15,19,23,27,31,35,39,43-undecamethyltetratetraconta-2,6,10,14,18,22,26,30,34,38,42-undecaen-1-yl phosphate + UDP-glucose ⇌ alpha-D-Glucopyranosyl-diphospho-ditrans,octacis-undecaprenol + UMP  (cytosol)
   Genes: nim:W01_08590

20. N-Acetylmuramoyl-Ala amidohydrolase (rxn02875_c), EC 3.5.1.28
   N-Acetylmuramoyl-Ala + H2O ⇌ N-Acetyl-D-muramoate + L-Alanine  (cytosol)
   Genes: aar:Acear_1587 or efc:EFAU004_01601 or tbe:Trebr_1836 or dku:Desku_1830 or roc:HF520_02550

21. Protein biosynthesis (protein_rxn)
   0.5 L-Alanine + 0.25 L-Arginine + 0.5 L-Asparagine + 0.5 L-Aspartate + 0.05 L-Cysteine + 0.25 L-Glutamine + 0.5 L-Glutamate + 0.5 Glycine + 0.05 L-Histidine + 0.5 L-Isoleucine + 0.5 L-Leucine + 0.5 L-Lysine + 0.25 L-Methionine + 0.5 L-Phenylalanine + 0.25 L-Proline + 0.5 L-Serine + 0.5 L-Threonine + 0.05 L-Tryptophan + 0.25 L-Tyrosine + 0.5 L-Valine + H2O + 20 ATP → Protein biosynthesis + 20 ADP + 20 Phosphate  (cytosol)

22. Biomass Reaction (biomass_GmNeg)
   0.4 Protein biosynthesis + 0.15 RNA transcription + 0.05 DNA replication + 0.05 Lipid + 0.2 Cofactor Pool + 20 H2O + 20 ATP → Biomass + 20 ADP + 20 Phosphate  (cytosol)

23. tRNA-guanine:queuine tRNA-ribosyltransferase (rxn06485_c), EC 2.4.2.29
   Base Q + tRNA guanine ⇌ tRNA queuine + Guanine  (cytosol)
   Genes: psf:PSE_3210 or tbe:Trebr_1255

24. rxn03282 (rxn03282_c), EC 1.1.1.1
   5beta-Cholestane-3alpha,7alpha,26-triol + NAD ⇌ 3alpha,7alpha-Dihydroxy-5beta-cholestan-26-al + NADH + H+  (cytosol)
   Genes: llr:llh_4810

25. Histidinol dehydrogenase (rxn28381_c), EC 1.1.1.23
   H2O + 2 NAD + L-Histidinol ⇌ 2 NADH + 3 H+ + L-Histidine  (cytosol)
   Genes: tsu:Tresu_0070

26. Cytochrome C Oxidase (rxn33884_c), EC 1.7.2.1, 1.9.3.1
   4 Cytochrome c2+ + O2 + 4 H+ ⇌ 4 Cytochrome c3+ + 2 H2O  (cytosol)
   Genes: hhy:Halhy_4875

27. NADH:(quinone-acceptor) oxidoreductase (rxn06429_c), EC 1.6.5.2
   Vitamin K + NADH + H+ ⇌ Reduced Vitamin K + NAD  (cytosol)
   Genes: chry:CEY12_10050 or mtp:Mthe_1261

28. Acetaldehyde oxime hydro-lyase (rxn02030_c), EC 4.99.1.5
   Aldoxime ⇌ R-CN + H2O  (cytosol)
   Genes: noh:G5V57_16060

29. N-acyl-L-homoserine-lactone lactonohydrolase (rxn14399_c), EC 3.1.1.81
   N-Acyl-L-homoserine lactone + H2O ⇌ N-Acyl-L-homoserine + H+  (cytosol)
   Genes: hadh:FRZ61_45890

30. O3-Acetyl-L-serine acetate-lyase (adding hydrogen sulfide) (rxn33241_c), EC 2.5.1.47, 2.5.1.49
   H2S2O3 + O-Acetyl-L-serine + trdrd ⇌ Acetate + H+ + Sulfite + L-Cysteine + trdox  (cytosol)
   Genes: fpa:FPR_12050 or pfla:Pflav_073950 or tbe:Trebr_0515

31. Threonine dehydrogenase (rxn13143_c)
   H2O + NAD + L-Threonine ⇌ NADH + Acetate + Glycine + 2 H+  (cytosol)

32. Hydrogen Sulfide Nadp Oxidoreductase (rxn31408_c)
   3 H2O + NADP + H2S ⇌ NADPH + 5 H+ + Sulfite  (cytosol)
   Genes: rpc:RPC_0660

33. O-Succinylhomoserine (Thiol)-Lyase (rxn32907_c), EC 2.5.1.48
   L-Cysteine + O-Succinyl-L-homoserine → Cystathionine + Succinate + H+  (cytosol)
   Genes: tma:TM1270

34. Atp:L-Selenomethione S-Adenosyltransferase (rxn03264_c), EC 2.5.1.6
   Selenomethionine + H2O + ATP ⇌ Se-Adenosylselenomethionine + Phosphate + PPi + H+  (cytosol)
   Genes: tbe:Trebr_0348

35. [enzyme]-S-sulfanylcysteine:tRNA-uridine sulfurtransferase(ATP-hydrolysing) (rxn14132_c), EC 2.8.1.4
   tRNA uridine + C15812 + ATP ⇌ tRNA containing s2U + C15811 + PPi + AMP  (cytosol)
   Genes: tsu:Tresu_0359

36. Cyanoglycoside glucohydrolase (rxn32425_c), EC 3.2.1.21
   Cyanoglycoside + H2O ⇌ Cyanohydrin + D-Glucose  (cytosol)
   Genes: now:GBF35_11770

37. B-Galactosidase (rxn29965_c), EC 3.2.1.108, 3.2.1.23
   D-Glucose + Galactose → LACT + H2O  (cytosol)
   Genes: lrs:PX52LOC_03356

38. Purine-Nucleoside:Phosphate Ribosyltransferase (rxn01684_c), EC 2.4.2.1
   Purine + Ribose 1-phosphate → Nebularine + Phosphate  (cytosol)
   Genes: tbe:Trebr_1892

39. 2-Methyl-3-oxopropanoate:NAD+ oxidoreductase (CoA-propanoylating) (rxn00671_c), EC 1.2.1.27
   3-Oxo-2-methylpropanoate + NAD + CoA ⇌ NADH + CO2 + Propionyl-CoA  (cytosol)
   Genes: capr:EQM14_04645

40. (FeFe)-hydrogenase (rxn35454_c), EC 1.12.7.2, 1.12.99.-
   2 H+ + 2 Reducedferredoxin ⇌ 2 Oxidizedferredoxin + H2  (cytosol)
   Genes: acel:acsn021_01060

41. dTDPglucose 4-epimerase (rxn32605_c), EC 5.1.3.2
   dTDPglucose ⇌ dTDP-galactose  (cytosol)
   Genes: tbe:Trebr_0554

42. glutathione-disulfide reductase (rxn34789_c), EC 1.8.1.7
   NADH + H+ + Oxidized glutathione ⇌ NAD + 2 GSH  (cytosol)
   Genes: llm:llmg_2331

43. Melibiose Galactohydrolase (Glc-A) (rxn34775_c)
   H2O + Melibiose ⇌ Galactose + ALPHA-D-GLUCOSE  (cytosol)
   Genes: hvo:HVO_B0343

44. Nitrite:Nitrite Oxidoreductase (rxn16597_c), EC 1.7.6.1
   3 Nitrite ⇌ Nitrate + 2 NO + H2O + H+  (cytosol)

45. Nitric Oxide,Nad(P)H:Oxygen Oxidoreductase (rxn20769_c), EC 1.14.12.17
   NADH-P-OR-NOP + 2 O2 + 2 NO ⇌ NAD(P)+ + H+ + 2 Nitrate  (cytosol)

46. myristoyl-UDP-glucosyltransferase (monoglucosyl) (rxn10281_c)
   1,2-Diacyl-sn-glycerol ditetradecanoyl + UDP-glucose ⇌ Monoglucosyl-1,2 dimyristoylglycerol + UDP  (cytosol)

47. Lipid composition (lipid_rxn)
   0.005 Phosphatidylglycerophosphate ditetradecanoyl + 0.005 Phosphatidylglycerophosphate dihexadecanoyl + 0.005 Diglucosyl-1,2 dipalmitoylglycerol + 0.005 Diglucosyl-1,2 dimyristoylglycerol + 0.005 Phosphatidylglycerol dioctadecanoyl + 0.005 Monoglucosyl-1,2 dipalmitoylglycerol + 0.005 Monoglucosyl-1,2 dimyristoylglycerol → Lipid  (cytosol)

48. myristoyl-UDP-glucosyltransferase (diglucosyl) (rxn10272_c)
   UDP-glucose + Monoglucosyl-1,2 dimyristoylglycerol ⇌ UDP + Diglucosyl-1,2 dimyristoylglycerol  (cytosol)

49. Hydrogen selenide:NADP+ oxidoreductase (rxn06418_c), EC 1.8.1.2
   3 H2O + 3 NADPH + Selenide ⇌ 3 NADP + 10 H+ + Selenite  (cytosol)

50. Protoporphyrinogen oxidase (rxn28460_c), EC 1.3.3.4
   3 O2 + 6 H+ + ProtoporphyrinogenIX ⇌ 6 H2O + Protoporphyrin  (cytosol)

51. stearoyl-CoA desaturase (n-C18:0CoA -> n-C18:1CoA) (rxn09458_c)
   strcoa + NADPH + O2 + 2 H+ ⇌ Octadecenoyl-CoA + 2 H2O + NADP  (cytosol)

52. Fatty acid oxidation (double bond on even num. carbon), peroxisomal (rxn09468_c)
   8 H2O + 8 NAD + NADPH + 8 O2 + 8 CoA + Octadecenoyl-CoA ⇌ 8 NADH + NADP + 9 Acetyl-CoA + 8 H2O2 + 8 H+  (cytosol)

53. fatty acid oxidation (double bonds on even num. carbon), peroxisomal (rxn09472_c)
   Tetradecenoyl-CoA + 6 H2O + 6 NAD + NADPH + 6 O2 + 6 CoA ⇌ 6 NADH + NADP + 7 Acetyl-CoA + 6 H2O2 + 6 H+  (cytosol)

54. Cofactor Pool (cofactor_rxn)
   0.005 Ca2+ + 0.005 BIOT + 0.005 PAN + 0.005 Pyridoxol + 0.005 Folate + 0.005 Nicotinamide + 0.005 ABEE + 0.005 Riboflavin + 0.005 Thiamin + 0.005 Co2+ + 0.005 Mn2+ + 0.005 Mg + 0.005 Na+ + 0.005 Fe2+ + 0.005 K+ + 0.005 Cl- + 0.005 Acetyl-CoA + 0.0005 CoA + 0.0005 FAD + 0.005 NAD + 0.005 NADH + 0.005 NADP + 0.005 NADPH + 0.005 ATP + 0.005 ADP + 0.5 Phosphate + 0.005 PPi + 0.005 GTP + 0.005 GDP → Cofactor Pool  (cytosol)

55. Fatty acid oxidation (double bond on even num. carbon), peroxisomal (rxn09470_c)
   7 H2O + 7 NAD + NADPH + 7 O2 + 7 CoA + Hexadecenoyl-CoA ⇌ 7 NADH + NADP + 8 Acetyl-CoA + 7 H2O2 + 7 H+  (cytosol)

56. Glycerol-3-Phosphate: Acyl-Coa Acyltransferase (16:0) (rxn10202_c), EC 2.3.1.15
   H+ + Glycerol-3-phosphate + Palmitoyl-CoA ⇌ 1-hexadecanoyl-sn-glycerol 3-phosphate + CoA  (cytosol)

57. palmitoyl-1-acylglycerol-3-phosphate O-acyltransferase (rxn10211_c), EC 2.3.1.51
   Palmitoyl-CoA + 1-hexadecanoyl-sn-glycerol 3-phosphate ⇌ CoA + 1,2-dihexadecanoyl-sn-glycerol 3-phosphate  (cytosol)

58. CDP-Diacylglycerol pyrophostatase (n-C16:0) (rxn08202_c), EC 3.6.1.26
   CDP-1,2-dihexadecanoylglycerol + H2O ⇌ 1,2-dihexadecanoyl-sn-glycerol 3-phosphate + CMP + H+  (cytosol)

59. diacylglycerol kinase (n-C16:0) (rxn34879_c), EC 2.7.1.107
   ATP + 1,2-Diacyl-sn-glycerol dihexadecanoyl ⇌ ADP + 1,2-dihexadecanoyl-sn-glycerol 3-phosphate  (cytosol)

60. CDP-Diacylglycerol pyrophostatase (n-C14:0) (rxn08200_c), EC 3.6.1.26
   CDP-1,2-ditetradecanoylglycerol + H2O ⇌ 1,2-ditetradecanoyl-sn-glycerol 3-phosphate + CMP + H+  (cytosol)

61. myristoyl-1-acylglycerol-3-phosphate O-acyltransferase (rxn10212_c), EC 2.3.1.51
   Myristoyl-CoA + 1-tetradecanoyl-sn-glycerol 3-phosphate + H+ ⇌ CoA + 1,2-ditetradecanoyl-sn-glycerol 3-phosphate  (cytosol)

62. diacylglycerol kinase (n-C14:0) (rxn08295_c), EC 2.7.1.107
   ATP + 1,2-Diacyl-sn-glycerol ditetradecanoyl ⇌ ADP + 1,2-ditetradecanoyl-sn-glycerol 3-phosphate  (cytosol)

63. Sodium Pump (rxn18910_c), EC 3.6.3.9, 7.2.2.l
   H2O [extracellular] + ATP [cytosol] + 2 K+ [extracellular] + 3 Na+ [extracellular] ⇌ 2 K+ [cytosol] + ADP [cytosol] + Phosphate [cytosol] + H+ [cytosol] + 3 Na+ [cytosol]

64. palmitoyl-UDP-glucosyltransferase (monoglucosyl) (rxn10280_c)
   1,2-Diacyl-sn-glycerol dihexadecanoyl + UDP-glucose ⇌ Monoglucosyl-1,2 dipalmitoylglycerol + UDP  (cytosol)

65. palmitoyl-UDP-glucosyltransferase (diglucosyl) (rxn10271_c)
   UDP-glucose + Monoglucosyl-1,2 dipalmitoylglycerol ⇌ UDP + Diglucosyl-1,2 dipalmitoylglycerol  (cytosol)

66. para-aminobenzoate synthetase component II (rxn11258_c)
   L-Glutamine + Chorismate → Pyruvate + L-Glutamate + H+ + ABEE  (cytosol)

67. DNA replication (dna_rxn)
   dATP + 0.5 dCTP + TTP + 0.5 dGTP + 4 ATP + H2O → DNA replication + 4 ADP + 4 Phosphate + PPi  (cytosol)

68. Phosphatidylglycerol synthase (n-C14:0) (rxn09109_c), EC 2.7.8.5
   Glycerol-3-phosphate + CDP-1,2-ditetradecanoylglycerol ⇌ CMP + Phosphatidylglycerophosphate ditetradecanoyl  (cytosol)

69. Palmitoyl-CoA desaturase (n-C16:0CoA -> n-C16:1CoA) (rxn09459_c)
   NADPH + O2 + 2 H+ + Palmitoyl-CoA ⇌ Hexadecenoyl-CoA + 2 H2O + NADP  (cytosol)

70. Phosphatidylglycerol synthase (n-C16:0) (rxn09111_c), EC 2.7.8.5
   Glycerol-3-phosphate + CDP-1,2-dihexadecanoylglycerol ⇌ CMP + Phosphatidylglycerophosphate dihexadecanoyl  (cytosol)

71. stearoyl-1-acylglycerol-3-phosphate O-acyltransferase (rxn10213_c), EC 2.3.1.51
   H+ + strcoa + 1-octadecanoyl-sn-glycerol 3-phosphate ⇌ CoA + 1,2-dioctadecanoyl-sn-glycerol 3-phosphate  (cytosol)

72. cardiolipin hydrolase (periplasm, n-C18:0) (rxn08224_c)
   cardiolipin tetraoctadecanoyl + H2O ⇌ 1,2-dioctadecanoyl-sn-glycerol 3-phosphate + Phosphatidylglycerol dioctadecanoyl  (cytosol)

73. cardiolipin synthase (periplasmic, n-C18:0) (rxn08231_c)
   2 Phosphatidylglycerol dioctadecanoyl ⇌ Glycerol + cardiolipin tetraoctadecanoyl  (cytosol)

74. myristoyl-glycerol-3-phosphate O-acyltransferase (rxn10203_c), EC 2.3.1.15
   Glycerol-3-phosphate + Myristoyl-CoA ⇌ CoA + 1-tetradecanoyl-sn-glycerol 3-phosphate  (cytosol)

75. Myristicoyl-CoA desaturase (n-C14:0CoA -> n-C14:1CoA) (rxn09460_c)
   NADPH + O2 + 2 H+ + Myristoyl-CoA ⇌ 2 H2O + NADP + Tetradecenoyl-CoA  (cytosol)

76. RNA transcription (rna_rxn)
   0.5 CTP + 0.5 UTP + 2 ATP + 0.5 GTP + H2O → RNA transcription + 2 ADP + 2 Phosphate + PPi  (cytosol)

Genes: mma:MM_3131, tsu:Tresu_1557, scot:HBA18_16695, sks:FCN78_13890, mad:HP15_p187g91, salh:HMF8227_02526, meso:BSQ44_05305, cdy:F3K33_13225, tsu:Tresu_0381, tbe:Trebr_0758, tbe:Trebr_0453, tsu:Tresu_1423, kst:KSMBR1_2007, aarg:Aargi30884_21950, dal:Dalk_2742, tsu:Tresu_1384, sbx:CA265_01480, nap:C3L23_00405, caby:Cabys_1654, afl:Aflv_1936, mpur:MARPU_11275, gtl:EP073_00665, tav:G4V39_10900, paco:AACT_1468, dov:DSCO28_27300, gpi:GPICK_03505, mnr:ACZ75_02530, cow:Calow_0008, csha:EG350_05410, halr:EFA46_003105, tbe:Trebr_1373, tnr:Thena_1247, mkc:kam1_162, kuy:FY550_08610, aba:Acid345_4728, hmc:HYPMC_2335, lrs:PX52LOC_03356, aue:C5O00_11220, badl:BADO_1639, tma:TM1270, rpe:RPE_1761, pcay:FRD00_13355, nio:NITINOP_1277, vei:Veis_0353, fbt:D770_25305, lagg:B0E33_10030, hyf:DTO96_101282, meg:DKB62_06585, nim:W01_08590, aar:Acear_1587, efc:EFAU004_01601, tbe:Trebr_1836, dku:Desku_1830, roc:HF520_02550, psf:PSE_3210, tbe:Trebr_1255, llr:llh_4810, tsu:Tresu_0070, hhy:Halhy_4875, chry:CEY12_10050, mtp:Mthe_1261, noh:G5V57_16060, hadh:FRZ61_45890, fpa:FPR_12050, pfla:Pflav_073950, tbe:Trebr_0515, rpc:RPC_0660, tbe:Trebr_0348, tsu:Tresu_0359, now:GBF35_11770, tbe:Trebr_1892, capr:EQM14_04645, acel:acsn021_01060, tbe:Trebr_0554, fbt:D770_17675, llm:llmg_2331, hvo:HVO_B0343